Organism: Hydrogenophaga aromaticivorans. Proteins placed by automatic annotation (unreviewed entries).

Sub-pathway: iminoaspartate from L-aspartate (oxidase route)
Step 1 of 1: L-aspartate oxidase (EC 1.4.3.16). Genes: nadB (F3K02_23605, A0A7Y8H0G3)
  L-aspartate + O2 = iminosuccinate + H2O2 [RHEA:25876]

Sub-pathway: nicotinate D-ribonucleotide from nicotinate
Step 1 of 1: nicotinate phosphoribosyltransferase (EC 6.3.4.21). Genes: pncB (F3K02_16135, A0A7Y8KY84)
  5-phospho-alpha-D-ribose 1-diphosphate + nicotinate + ATP + H2O = nicotinate beta-D-ribonucleotide + ADP + phosphate + diphosphate [RHEA:36163]

Sub-pathway: deamido-NAD(+) from nicotinate D-ribonucleotide
Step 1 of 1: nicotinate-nucleotide adenylyltransferase (EC 2.7.7.18). Genes: nadD (F3K02_06085, A0A7Y8GVH2)
  nicotinate beta-D-ribonucleotide + ATP + H(+) = deamido-NAD(+) + diphosphate [RHEA:22860]

Sub-pathway: NAD(+) from deamido-NAD(+) (L-Gln route)
Step 1 of 1: NAD(+) synthase (glutamine-hydrolyzing) (EC 6.3.5.1). Genes: nadE (F3K02_07705, A0A7Y8KXC1), nadE (F3K02_16140, A0A7Y8KXM1)
  deamido-NAD(+) + L-glutamine + ATP + H2O = L-glutamate + AMP + diphosphate + NAD(+) + H(+) [RHEA:24384]

Sub-pathway: quinolinate from L-kynurenine
Step 2 of 3: kynureninase (EC 3.7.1.3). Genes: kynU (F3K02_10900, A0A7Y8GXB8)
  L-kynurenine + H2O = anthranilate + L-alanine + H(+) [RHEA:16813]
  3-hydroxy-L-kynurenine + H2O = 3-hydroxyanthranilate + L-alanine + H(+) [RHEA:25143]

Sub-pathway: quinolinate from iminoaspartate
Step 1 of 1: quinolinate synthase (EC 2.5.1.72). Genes: nadA (F3K02_24210, A0A7Y8H2A7)
  iminosuccinate + dihydroxyacetone phosphate = quinolinate + phosphate + 2 H2O + H(+) [RHEA:25888]

Not placed at a step:
Other members. Genes: nadC (F3K02_24215, A0A7Y8H0M2)

Pathway: NAD(+) biosynthesis (cofactor biosynthesis) in Hydrogenophaga aromaticivorans.
